Chorismate biosynthesis in Bartonella callosciuri

Class: Metabolic intermediate biosynthesis. Proteins placed by automatic annotation (unreviewed entries).

Sub-pathway: chorismate from D-erythrose 4-phosphate and phosphoenolpyruvate
Step 2 of 7: 3-dehydroquinate synthase (EC 4.2.3.4). Genes: aroB (HNQ69_000836, A0A840NPD0)
  7-phospho-2-dehydro-3-deoxy-D-arabino-heptonate = 3-dehydroquinate + phosphate [RHEA:21968]
Step 3 of 7: 3-dehydroquinate dehydratase (EC 4.2.1.10). Genes: aroQ (HNQ69_001008, A0A840NX47)
  3-dehydroquinate = 3-dehydroshikimate + H2O [RHEA:21096]
Step 4 of 7: shikimate dehydrogenase (NADP(+)) (EC 1.1.1.25). Genes: aroE (HNQ69_000870, A0A840NQF8)
  shikimate + NADP(+) = 3-dehydroshikimate + NADPH + H(+) [RHEA:17737]
Step 5 of 7: shikimate kinase (EC 2.7.1.71). Genes: aroK (HNQ69_000835, A0A840NWS9)
  shikimate + ATP = 3-phosphoshikimate + ADP + H(+) [RHEA:13121]
Step 6 of 7: 3-phosphoshikimate 1-carboxyvinyltransferase (EC 2.5.1.19). Genes: aroA (HNQ69_000973, A0A840P0M6)
  3-phosphoshikimate + phosphoenolpyruvate = 5-O-(1-carboxyvinyl)-3-phosphoshikimate + phosphate [RHEA:21256]
Step 7 of 7: chorismate synthase (EC 4.2.3.5). Genes: aroC (HNQ69_000634, A0A840NU96)
  5-O-(1-carboxyvinyl)-3-phosphoshikimate = chorismate + phosphate [RHEA:21020]
